Organism: Mus musculus
Source: Rat Genome Database disease ontology annotations
Evidence codes: ISO sequence orthology

Genes annotated directly (1):
- Slc25a15 (solute carrier family 25 (mitochondrial carrier ornithine transporter), member 15): ISO from CTD; ISO from OMIM; ISO from ClinVar PMID:10369256

Disease: ornithine translocase deficiency
An amino acid metabolic disorder that has material basis in deficiency of ornithine translocase resulting in the accumulation of ammonia in the blood.
Identifier: DOID:0050720
Synonyms: HHH; HHHS; HHH syndrome; hyperornithinemia-hyperammonemia-homocitrullinemia syndrome; hyperornithinemia-hyperammonemia-homocitrullinuria; hyperornithinemia-hyperammonemia-homocitrullinuria (HHH) syndrome
Parent terms: is a syndrome; is a Hyperammonemia; is a urea cycle disorder
